A KEGG organism pathway
Organism: Meiothermus taiwanensis (Prokaryotes > Bacteria > Deinococcota > Meiothermus)
The steps and any description are KEGG's general ones. This genome's genes are matched to them by orthology.

[Reactions]
- 1-Acyl-sn-glycerol 3-phosphate => Phosphatidate. Phosphatidate + CoA <=> 1-Acyl-sn-glycerol 3-phosphate + Acyl-CoA (R02241, EC 2.3.1.51). Catalysed by 1-acyl-sn-glycerol-3-phosphate acyltransferase: Mtai_v1c01400.
- 1-Acylglycerol => Glycerol. 1-Acylglycerol + H2O <=> Glycerol + Fatty acid (R01351, EC 3.1.1.23). Catalysed by acylglycerol lipase: Mtai_v1c03090.
- Glycerol => sn-Glycerol 3-phosphate. ATP + Glycerol <=> ADP + sn-Glycerol 3-phosphate (R00847, EC 2.7.1.30). Catalysed by glycerol kinase: Mtai_v1c03610.
- Acyl phosphate + sn-Glycerol 3-phosphate => 1-Acyl-sn-glycerol 3-phosphate. Acyl phosphate + sn-Glycerol 3-phosphate <=> 1-Acyl-sn-glycerol 3-phosphate + Orthophosphate (R12241, EC 2.3.1.275). Catalysed by acyl phosphate:glycerol-3-phosphate acyltransferase: Mtai_v1c23020, Mtai_v1c20850, Mtai_v1c04990.
- 1,2-Diacyl-sn-glycerol => Phosphatidate. ATP + 1,2-Diacyl-sn-glycerol <=> ADP + Phosphatidate (R02240, EC 2.7.1.107). Catalysed by diacylglycerol kinase (ATP): Mtai_v1c11360.
- Digalactosyl-diacylglycerol => 1,2-Diacyl-3-beta-D-galactosyl-sn-glycerol. Digalactosyl-diacylglycerol + H2O <=> 1,2-Diacyl-3-beta-D-galactosyl-sn-glycerol + D-Galactose (R04470, EC 3.2.1.22). Catalysed by alpha-galactosidase: Mtai_v1c02830.
- 1,2-Diacyl-sn-glycerol => 1,2-Diacyl-3-alpha-D-glucosyl-sn-glycerol. UDP-glucose + 1,2-Diacyl-sn-glycerol <=> UDP + 1,2-Diacyl-3-alpha-D-glucosyl-sn-glycerol (R10850, EC 2.4.1.337). Catalysed by 1,2-diacylglycerol 3-alpha-glucosyltransferase: Mtai_v1c16970.
- D-Glyceraldehyde <=> D-Glycerate. D-Glyceraldehyde + NAD+ + H2O <=> D-Glycerate + NADH + H+ (R01752, EC 1.2.1.3). Catalysed by aldehyde dehydrogenase (NAD+): Mtai_v1c21630.
- D-Glycerate => 2-Phospho-D-glycerate. D-Glycerate + ATP <=> 2-Phospho-D-glycerate + ADP (R08572, EC 2.7.1.165). Catalysed by glycerate 2-kinase: Mtai_v1c23600.
- Acyl-[acyl-carrier protein] => Acyl phosphate. Acyl-[acyl-carrier protein] + Orthophosphate <=> Acyl phosphate + Acyl-carrier protein (R12240, EC 2.3.1.274). Catalysed by phosphate acyltransferase: Mtai_v1c09310.

Name of this pathway: Glycerolipid metabolism - Meiothermus taiwanensis
KEGG pathway mtai00561
Class: Metabolism > Lipid metabolism
